Spermidine biosynthesis in Sulfobacillus thermosulfidooxidans DSM 9293

Class: Amine and polyamine biosynthesis. Proteins placed by automatic annotation (unreviewed entries).

Sub-pathway: spermidine from putrescine
Step 1 of 1: spermidine synthase (EC 2.5.1.16). Genes: speE (SAMN00768000_1472, A0A1W1WCT8), speE (SAMN00768000_1983, A0A1W1WFF1)
  S-adenosyl 3-(methylsulfanyl)propylamine + putrescine = S-methyl-5'-thioadenosine + spermidine + H(+) [RHEA:12721]
